Solute transport > carrier-mediated transport > MFS superfamily > SP family > hexose transporter (SGB/GlcT)
Oryza brachyantha, MapMan bin assignment (PLAZA 5.0)

Identifier: 24.2.2.1.1
Parent bin: Solute transport > carrier-mediated transport > MFS superfamily > SP family

Genes assigned to this bin (3):
- OB01G12070
- LOC102710952 (probable plastidic glucose transporter 2)
- OB09G15980
